AGORA2 Fusobacterium perfoetens ATCC 29250: Purine catabolism
Organism: Fusobacterium perfoetens ATCC 29250
8 reactions and 7 genes.

- 5-amino-1-(5-phospho-D-ribosyl)imidazole-4-carboxylate + H+ → 5-amino-1-(5-phospho-D-ribosyl)imidazole + CO2 in the cytosol. 5aizc decarboxylase (EC 4.1.1.21), encoded by (purK [T364_RS0103540] and purE [T364_RS0103545]) or purK [T364_RS0103540] or purE [T364_RS0103545].
- 2-deoxyadenosine + phosphate ⇌ 2-Deoxy-D-ribose 1-phosphate + Adenine in the cytosol. Purine-Nucleoside Phosphorylase (Deoxyadenosine) (EC 2.4.2.1), encoded by deoD [T364_RS0110000].
- Deoxyguanosine + phosphate ⇌ 2-Deoxy-D-ribose 1-phosphate + Guanine in the cytosol. Purine-Nucleoside Phosphorylase (Deoxyguanosine) (EC 2.4.2.1, 2.4.2.4), encoded by deoD [T364_RS0110000].
- Deoxyinosine + phosphate ⇌ 2-Deoxy-D-ribose 1-phosphate + Hypoxanthine in the cytosol. Purine-Nucleoside Phosphorylase (Deoxyinosine) (EC 2.4.2.1, 2.4.2.4), encoded by deoD [T364_RS0110000].
- Inosine + phosphate ⇌ Hypoxanthine + alpha-D-Ribose 1-phosphate in the cytosol. Purine-Nucleoside Phosphorylase (Inosine) (EC 2.4.2.1, 2.4.2.15), encoded by deoD [T364_RS0110000].
- Guanosine + phosphate ⇌ Guanine + alpha-D-Ribose 1-phosphate in the cytosol. Purine-Nucleoside Phosphorylase (Guanosine) (EC 2.4.2.1, 2.4.2.15), encoded by deoD [T364_RS0110000].
- 5-Phospho-alpha-D-ribose 1-diphosphate + Xanthine → Diphosphate + Xanthosine 5-phosphate in the cytosol. xanthine phosphoribosyltransferase (EC 2.4.2.22, 2.4.2.8), encoded by hpt [T364_RS0109970] or T364_RS0108505.
- H2O + NAD+ + Xanthine → H+ + NADH + Urate in the cytosol. Xanthine:NAD+ Oxidoreductase (EC 1.17.1.4), encoded by T364_RS0101990 and unknown gene and T364_RS0101985.